Pathway: Nucleotide excision repair - Rubrobacter marinus
KEGG pathway rmar03420
Organism: Rubrobacter marinus (Prokaryotes > Bacteria > Actinomycetota > Rubrobacter)
Projected from a reference pathway through KEGG orthologs, so not all of it need apply to this organism.
Class: Genetic Information Processing > Replication and repair

Nucleotide excision repair (NER) is a mechanism to recognize and repair bulky DNA damage caused by compounds, environmental carcinogens, and exposure to UV-light. In humans hereditary defects in the NER pathway are linked to at least three diseases: xeroderma pigmentosum (XP), Cockayne syndrome (CS), and trichothiodystrophy (TTD). The repair of damaged DNA involves at least 30 polypeptides within two different sub-pathways of NER known as transcription-coupled repair (TCR-NER) and global genome repair (GGR-NER). TCR refers to the expedited repair of lesions located in the actively transcribed strand of genes by RNA polymerase II (RNAP II). In GGR-NER the first step of damage recognition involves XPC-hHR23B complex together with XPE complex (in prokaryotes, uvrAB complex). The following steps of GGR-NER and TCR-NER are similar.

Genes
- mfd (GBA65_13715): transcription-repair coupling factor [K03723; EC 5.6.2.4]
- uvrC (GBA65_06575): excinuclease ABC subunit UvrC [K03703]
- pcrA (GBA65_14150): DNA helicase PcrA [K03657; EC 5.6.2.4]
- GBA65_06475: DNA polymerase I [K02335; EC 2.7.7.7]
- ligA (GBA65_20050): NAD-dependent DNA ligase LigA [K01972; EC 6.5.1.2]
